Pathway: Propanoate metabolism - Oxyura jamaicensis (ruddy duck)
KEGG pathway oja00640
Organism: Oxyura jamaicensis (ruddy duck) (Eukaryotes > Animals > Birds > Anseriformes)
The steps and any description are KEGG's general ones. This genome's genes are matched to them by orthology.
Only part of this genome's gene assignments is listed here.
Class: Metabolism > Carbohydrate metabolism

[Malonate semialdehyde pathway, propanoyl-CoA => acetyl-CoA (module M00013, partly present)]
Step 1: Propanoyl-CoA <=> Propenoyl-CoA. Electron-transferring flavoprotein + Propanoyl-CoA <=> Reduced electron-transferring flavoprotein + Propenoyl-CoA (R04432, EC 1.3.8.1). Catalysed by butyryl-CoA dehydrogenase: ACADS (118175134). Alternatively: Propanoyl-CoA + Oxygen <=> Propenoyl-CoA + Hydrogen peroxide (R12356, EC 1.3.3.6). Catalysed by acyl-CoA oxidase: ACOX1 (118175721).
Step 2: Propenoyl-CoA <=> 3-Hydroxypropionyl-CoA. 3-Hydroxypropionyl-CoA <=> Propenoyl-CoA + H2O (R03045, EC 4.2.1.17). Catalysed by enoyl-CoA hydratase / 3-hydroxyacyl-CoA dehydrogenase / 3,2-trans-enoyl-CoA isomerase: EHHADH (118171413); enoyl-CoA hydratase / long-chain 3-hydroxyacyl-CoA dehydrogenase: HADHA (118163960).
Step 3: 3-Hydroxypropionyl-CoA => 3-Hydroxypropanoate. 3-Hydroxypropanoate + CoA <=> 3-Hydroxypropionyl-CoA + H2O (R03158, EC 3.1.2.4). Catalysed by 3-hydroxyisobutyryl-CoA hydrolase: HIBCH (118169869).
Step 4: 3-Hydroxypropanoate <=> 3-Oxopropanoate. Reaction R01608.
Step 5: 3-Oxopropanoate => Acetyl-CoA. 3-Oxopropanoate + CoA + NAD+ <=> Acetyl-CoA + CO2 + NADH + H+ (R00705, EC 1.2.1.18, 1.2.1.27). Catalysed by malonate-semialdehyde dehydrogenase (acetylating) / methylmalonate-semialdehyde dehydrogenase: ALDH6A1 (118168325). Alternatively: 3-Oxopropanoate + CoA + NADP+ <=> Acetyl-CoA + CO2 + NADPH + H+ (R00706, EC 1.2.1.18). Catalysed by malonate-semialdehyde dehydrogenase (acetylating) / methylmalonate-semialdehyde dehydrogenase: ALDH6A1.

[Propanoyl-CoA metabolism, propanoyl-CoA => succinyl-CoA (module M00741, partly present)]
Step 1: Propanoyl-CoA => (S)-Methylmalonyl-CoA. ATP + Propanoyl-CoA + HCO3- <=> ADP + Orthophosphate + (S)-Methylmalonyl-CoA (R01859, EC 6.4.1.3). Catalysed by propionyl-CoA carboxylase alpha subunit: PCCA (118162496); propionyl-CoA carboxylase beta subunit: PCCB (118171173).
Step 2: (S)-Methylmalonyl-CoA <=> (R)-Methylmalonyl-CoA. Reaction R02765.
Step 3: (R)-Methylmalonyl-CoA <=> Succinyl-CoA (R00833, EC 5.4.99.2). Catalysed by methylmalonyl-CoA mutase: MMUT (118163729).

[Further reactions]
  Propanoyl-CoA <=> Propionyladenylate. Propionyladenylate + CoA <=> AMP + Propanoyl-CoA (R00926, EC 6.2.1.1, 6.2.1.17). Catalysed by acetyl-CoA synthetase: ACSS1 (118165152), ACSS2 (118176750); propionyl-CoA synthetase: ACSS3 (118173736).
  Propionyladenylate <=> Propanoate. ATP + Propanoate <=> Diphosphate + Propionyladenylate (R01354, EC 6.2.1.1, 6.2.1.17). Catalysed by acetyl-CoA synthetase: ACSS1, ACSS2; propionyl-CoA synthetase: ACSS3.
  Enzyme N6-(S-propyldihydrolipoyl)lysine => Enzyme N6-(dihydrolipoyl)lysine + Propanoyl-CoA. Propanoyl-CoA + Enzyme N6-(dihydrolipoyl)lysine <=> CoA + Enzyme N6-(S-propyldihydrolipoyl)lysine (R10998, EC 2.3.1.168). Catalysed by 2-oxoisovalerate dehydrogenase E2 component (dihydrolipoyl transacylase): DBT (118170706).
  Enzyme N6-(dihydrolipoyl)lysine => Enzyme N6-(lipoyl)lysine. Enzyme N6-(dihydrolipoyl)lysine + NAD+ <=> Enzyme N6-(lipoyl)lysine + NADH + H+ (R07618, EC 1.8.1.4). Catalysed by dihydrolipoyl dehydrogenase: DLD (118160759).
  beta-Alanine <=> 3-Oxopropanoate. beta-Alanine + 2-Oxoglutarate <=> 3-Oxopropanoate + L-Glutamate (R00908, EC 2.6.1.19). Catalysed by 4-aminobutyrate aminotransferase / (S)-3-amino-2-methylpropionate transaminase: ABAT (118174328).
  Acetyl-CoA => Malonyl-CoA. ATP + Acetyl-CoA + HCO3- <=> ADP + Orthophosphate + Malonyl-CoA (R00742, EC 6.4.1.2). Catalysed by acetyl-CoA carboxylase / biotin carboxylase 2: ACACB (118175012); acetyl-CoA carboxylase / biotin carboxylase 1: ACACA (118176451).
  Malonyl-CoA => Acetyl-CoA. Malonyl-CoA <=> Acetyl-CoA + CO2 (R00233, EC 4.1.1.9). Catalysed by malonyl-CoA decarboxylase: MLYCD (118172741).
  (S)-Methylmalonyl-CoA => Propanoyl-CoA. (S)-Methylmalonyl-CoA <=> Propanoyl-CoA + CO2 (R00923, EC 4.1.1.-). Catalysed by ethylmalonyl-CoA/methylmalonyl-CoA decarboxylase: ECHDC1 (118163887).
  (S)-Methylmalonate semialdehyde => Propanoyl-CoA. (S)-Methylmalonate semialdehyde + CoA + NAD+ <=> Propanoyl-CoA + CO2 + NADH + H+ (R00935, EC 1.2.1.27). Catalysed by malonate-semialdehyde dehydrogenase (acetylating) / methylmalonate-semialdehyde dehydrogenase: ALDH6A1.
  Succinate <=> Succinyl-CoA. GTP + Succinate + CoA <=> GDP + Orthophosphate + Succinyl-CoA (R00432, EC 6.2.1.4). Catalysed by succinyl-CoA synthetase alpha subunit: SUCLG1 (118166379); succinyl-CoA synthetase beta subunit: SUCLA2 (118165068), SUCLG2 (118173300).
  2-Hydroxybutanoic acid <=> 2-Oxobutanoate. 2-Hydroxybutanoic acid + NAD+ <=> 2-Oxobutanoate + NADH + H+ (R01000, EC 1.1.1.27). Catalysed by L-lactate dehydrogenase: LDHB (118156815), 118167411.
